Lipoprotein biosynthesis (diacylglyceryl transfer) in Arthrobacter yangruifuii

Class: Protein modification. Proteins placed by automatic annotation (unreviewed entries).

Member: phosphatidylglycerol--prolipoprotein diacylglyceryl transferase (EC 2.5.1.145). Genes: lgt (GD627_09405, A0A5N6MIV1)
  L-cysteinyl-[prolipoprotein] + a 1,2-diacyl-sn-glycero-3-phospho-(1'-sn-glycerol) = an S-1,2-diacyl-sn-glyceryl-L-cysteinyl-[prolipoprotein] + sn-glycerol 1-phosphate + H(+) [RHEA:56712]
